Pathway: Neuroactive ligand signaling - Hippoglossus hippoglossus (Atlantic halibut)
KEGG pathway hhip04082
Organism: Hippoglossus hippoglossus (Atlantic halibut) (Eukaryotes > Animals > Fishes > other Teleostei)
Projected from a reference pathway through KEGG orthologs, so not all of it need apply to this organism.
Class: Environmental Information Processing > Signaling molecules and interaction

Neuroactive ligand signaling is a process where receptors and ligands on the cell membrane initiate intracellular signaling pathways. It plays a crucial role in the development of various brain disorders.

Interactions and regulation (reference wiring, genes placed by orthology)
Key: -> activation, -| inhibition, => induced expression, =| repressed expression, --- binding, -+- dissociation, ..> indirect effect, -/- lost interaction, ... state change.
L-Glutamate is linked to grm1b group (grm1b, grm1a, grm5b, grm5a), grm2a group (grm2a, grm2b, grm3, grm6b, grm6a, grm7, grm8a, grm8b, 117761660 [GRM4], 117764409 [GRM4], 117759040 [GRM7], 117761156 [GRM7]), grin3a group (grin3a, grin3ba, grin1b, grin1a, grin2aa, grin2ba, grin2bb, grin2ca, grin2da, grin2db, 117753053 [GRIN2C]), gria1a group (gria1a, gria2b, gria3b, gria3a, gria4a, gria4b, 117774637 [GRIA1], 117772311 [GRIA2]), grik1a group (grik1a, grik2, grik3, grik4, grik5, 117772354 [GRIK1], 117757982 [GRIK2]) and slc1a1 group (slc1a1, slc1a2a, slc1a2b, slc1a9, slc1a3a, slc1a7b, slc1a8a, slc1a7a, 117771421 [SLC1A3], 117759043 [SLC1A7]) (relation type not given)
grm1b group -> 117768236 [GNAQ]/117771862 [GNAQ]; gnas/117761010 [GNAS]
117768236 [GNAQ]/117771862 [GNAQ] -> plcb3 group (plcb3, plcb2, plcb1l, 117758565 [PLCB], 117775143 [PLCB])
plcb3 group is linked to prkcaa group (prkcaa, prkcg, si:ch73-374l24.1, 117764914 [PRKCB], 117765891 [PRKCB]) via Diacylglycerol
gnas/117761010 [GNAS] -> adcy2b group (adcy2b, adcy2a, adcy3a, adcy5, adcy7, adcy8, adcy9a, 117760300 [ADCY1], 117778082 [ADCY1], 117758850 [ADCY3], 117764056 [ADCY6], 117764768 [ADCY6], si:dkey-206f10.1, 117778677 [ADCY8], 117766860 [ADCY9])
adcy2b group is linked to prkacba/prkacaa/prkacbb via 3',5'-Cyclic AMP
grm2a group -> gnb5b group (gnb5b, gnb5a, gnai1, gnai3, gnao1b, gnao1a, gnb1b, gnb2, gnb3b, gnb3a, gng3, gng7, gng10, gngt1, gngt2b, gng13a, gng13b, gng2, gng12b, gng12a, gng8, 117761501 [GNAI], 117761830 [GNAI], 117763525 [GNAI], 117764053 [GNB1], 117775669 [GNG4], 117759930 [GNG5], si:dkey-204f11.64, 117777725 [GNG5], si:ch211-286b5.5, 117766506 [GNG12], 117760381 [GNB4])
gnb5b group -| adcy2a group (adcy2b, adcy2a, adcy3a, adcy5, adcy7, adcy8, adcy9a, 117760300 [ADCY1], 117778082 [ADCY1], 117758850 [ADCY3], 117764056 [ADCY6], 117764768 [ADCY6], si:dkey-206f10.1, 117778677 [ADCY8], 117766860 [ADCY9], 117753746 [GABRR], 117756433 [GABRR], 117758192 [GABRR], 117758193 [GABRR], 117774889 [GABRR])
Calcium cation/Sodium cation is linked to grin3a group (relation type not given)
Sodium cation is linked to gria1a group (relation type not given)
L-Adrenaline/L-Noradrenaline is linked to adra1d group (adra1d, adra1aa, 117763217 [ADRA1B], 117769415 [ADRA1B], 117774621 [ADRA1B], 117771665 [ADRA1A]), adrb1/adrb2a/117774861 [ADRB2], adra2a group (adra2a, adra2b, adra2c, adra2db, 117775437 [ADRA2A], 117771329 [ADRA2B], 117752021 [ADRA2C], 117759154 [ADRA2C]) and slc6a2 (relation type not given)
adra1d group -> gna11b group (gna11b, 117760645 [GNA11], 117768236 [GNAQ], 117771862 [GNAQ])
gna11b group -> plcb3 group
adra2a group -> gnb5b group
gnb5b group -| adcy2b group
adrb1/adrb2a/117774861 [ADRB2] -> gnas/117761010 [GNAS]
L-Adrenaline/L-Noradrenaline is linked to slc18a2/117768360 [SLC18A1_2] (relation type not given)
Sodium cation/Calcium cation is linked to grik1a group (relation type not given)
L-Glutamate is linked to slc17a6b group (slc17a6b, slc17a8, slc17a7a, 117753147 [SLC17A6_7_8], 117762601 [SLC17A6_7_8]) (relation type not given)
Histamine is linked to hrh1, hrh2a/hrh2b and 117760342 [HRH3]/117778197 [HRH3] (relation type not given)
117760342 [HRH3]/117778197 [HRH3] -> gnb5b group
hrh2a/hrh2b -> gnas/117761010 [GNAS]
hrh1 -> gna11b group
Histamine is linked to slc18a2/117768360 [SLC18A1_2] (relation type not given)
4-Aminobutanoate is linked to gabbr2/gabbr1a/117777329 [GABBR], gabra2a group (gabra2a, gabra5, gabra4, gabra6a, gabra6b, gabra1, gabrb1, gabrb3, gabrb2a, gabrd, gabrg1, gabrg2, gabrp, gabrzb, gabrb4, 117753746 [GABRR], 117756433 [GABRR], 117758192 [GABRR], 117758193 [GABRR], 117774889 [GABRR], 117769515 [GABRA], 117774437 [GABRA], 117775416 [GABRA], 117773846 [GABRB], 117775378 [GABRB], 117760192 [GABRG], 117775408 [GABRG]) and slc6a1b group (slc6a1b, slc6a1a, slc6a11b, 117756966 [SLC6A1], 117766883 [SLC6A12]) (relation type not given)
gabbr2/gabbr1a/117777329 [GABBR] -> gnb5b group
Glycine is linked to glrbb/117773953 [GLRB]/117774938 [GLRA3] and slc6a5/slc6a9 (relation type not given)
Cl- is linked to glrbb/117773953 [GLRB]/117774938 [GLRA3] (relation type not given)
4-Aminobutanoate is linked to slc32a1/117758816 [SLC32A]/117764551 [SLC32A] (relation type not given)
ATP/ADP/UTP is linked to p2ry1 group (p2ry1, p2ry2.1, p2ry4, 117762938 [P2RY1], 117764361 [P2RY1], 117764362 [P2RY1], 117764364 [P2RY1], 117764365 [P2RY1], 117765054 [P2RY1], 117765056 [P2RY1], si:dkey-6n21.13, 117773391 [P2RY6]) (relation type not given)
p2ry1 group -> gna11b group
Acetylcholine is linked to chrm3a group (chrm3a, chrm5a, chrm5b, 117752387 [CHRM3]), chrm2a/chrm4a/117763542 [CHRM2] and chrna3 group (chrna3, chrna4b, chrna7a, chrna8, chrna11, chrnb2, chrnb4, chrna6, 117769382 [CHRNA7], 117776471 [CHRNA7], 117767584 [CHRNB2], 117769387 [CHRNB2], 117769385 [CHRNA6]) (relation type not given)
chrm2a/chrm4a/117763542 [CHRM2] -> gnb5b group
chrm3a group -> gna11b group
Glycine is linked to slc32a1/117758816 [SLC32A]/117764551 [SLC32A] (relation type not given)
ADP/UDP-glucose is linked to 117772922 [P2RY13] group (117772922 [P2RY13], 117773025 [P2RY13], 117773120 [P2RY13], 117773026 [P2RY12], 117772473 [P2RY14]) (relation type not given)
117772922 [P2RY13] group -> gnb5b group
ATP is linked to p2rx2 group (p2rx2, p2rx1, p2rx3a, p2rx3b, p2rx4b, p2rx5, 117772337 [P2RX5]) (relation type not given)
ATP is linked to adora1b group (adora1b, 117761355 [ADORA1], 117761463 [ADORA1], 117762079 [ADORA1], 117764020 [ADORA1]) (relation type not given)
adora1b group -> gnas/117761010 [GNAS]
Adenosine is linked to adora2aa/adora2ab/adora2b (relation type not given)
adora2aa/adora2ab/adora2b -> gnb5b group
Sodium cation/Calcium cation is linked to p2rx2 group (relation type not given)
ache/117757171 [ACHE] is linked to chata/117752876 [CHAT] via Choline
chata/117752876 [CHAT] is linked to slc18a3b/slc18a3a via Acetylcholine
Sodium cation/Calcium cation is linked to chrna3 group (relation type not given)
117758279 [POMC]/117771065 [POMC]/117773095 [POMC] -> mc4r
mc4r -> gnas/117761010 [GNAS]
ATP is linked to slc17a9b/117764563 [SLC17A9] (relation type not given)
Dopamine is linked to drd1a/drd1b/117760216 [DRD1], drd5a/117752422 [DRD5]/117775045 [DRD5], drd2a group (drd2a, drd2l, drd3, drd4b, 117764986 [DRD2], 117763555 [DRD4]) and slc6a3 (relation type not given)
drd1a/drd1b/117760216 [DRD1] -> 117768236 [GNAQ]/117771862 [GNAQ]
drd2a group -> gnb5b group
gnb5b group -| adcy5
drd5a/117752422 [DRD5]/117775045 [DRD5] -> gnal group (gnal, gnas, 117754091 [GNAL], 117761010 [GNAS])
gnal group -> adcy5
adcy5 is linked to prkacba/prkacaa/prkacbb via 3',5'-Cyclic AMP
Dopamine is linked to slc18a2/117768360 [SLC18A1_2] (relation type not given)
agrp/asip2b -| mc4r
117758279 [POMC]/117771065 [POMC]/117773095 [POMC] -> ogfr group (ogfr, ogfrl1, oprd1a, oprd1b, oprk1, oprl1, oprm1, 117762127 [OGFR], 117753967 [OPRK1])
ogfr group -> gnb5b group
pdyn -> ogfr group
117777797 [PENK] -> ogfr group
pnoca/pnocb -> ogfr group
tac1/117753414 [TAC4]/117777496 [TAC1] -> tacr1a/117771920 [TACR1]
tacr1a/117771920 [TACR1] -> gna11b group
Serotonin is linked to htr2cl1/htr2aa/htr2b, htr4 group (htr4, htr6, htr7c, 117763031 [HTR4], si:dkey-247m21.3), htr1fa group (htr1fa, htr1d, htr1b, htr1aa, htr1ab, htr5ab, 117758740 [HTR1]) and slc6a4b/slc6a4a (relation type not given)
htr1fa group -> gnb5b group
htr4 group -> gnas/117761010 [GNAS]
htr2cl1/htr2aa/htr2b -> gna11b group
tac1/117777496 [TAC1] -> tacr2
tacr2 -> gna11b group
tac3b/tac3a -> tacr3l/tacr3a
tacr3l/tacr3a -> gna11b group
Serotonin is linked to slc18a2/117768360 [SLC18A1_2] (relation type not given)

Genes
117752876: choline O-acetyltransferase-like isoform X1 [K00623; EC 2.3.1.6]
chata (117775367): choline O-acetyltransferase [K00623; EC 2.3.1.6]
117757171: crystal protein [K01049; EC 3.1.1.7]
ache (117779266): LOW QUALITY PROTEIN: acetylcholinesterase [K01049; EC 3.1.1.7]
si:ch73-374l24.1 (117765921): LOW QUALITY PROTEIN: protein kinase C alpha type [K02677; EC 2.7.11.13]
prkcaa (117765927): protein kinase C, alpha, a isoform X1 [K02677; EC 2.7.11.13]
chrm2a (117757278): muscarinic acetylcholine receptor M2a [K04130]
117763542: muscarinic acetylcholine receptor M2-like [K04130]
117752387: muscarinic acetylcholine receptor M1 [K04131]
chrm3a (117775543): muscarinic acetylcholine receptor M3 [K04131]
chrm4a (117777378): muscarinic acetylcholine receptor M4 isoform X1 [K04132]
chrm5a (117755506): muscarinic acetylcholine receptor M5a [K04133]
chrm5b (117758601): muscarinic acetylcholine receptor M5b [K04133]
adra1aa (117767444): LOW QUALITY PROTEIN: adrenoceptor alpha 1Aa [K04135]
117771665: alpha-1A adrenergic receptor-like isoform X1 [K04135]
117763217: dopamine D2-like receptor [K04136]
117769415: alpha-1A adrenergic receptor-like [K04136]
117774621: alpha-1A adrenergic receptor-like [K04136]
adra1d (117767889): alpha-1D adrenergic receptor [K04137]
adra2a (117769758): alpha-2A adrenergic receptor [K04138]
117775437: alpha-2A adrenergic receptor-like [K04138]
adra2b (117768010): alpha-2B adrenergic receptor [K04139]
117771329: alpha-2A adrenergic receptor [K04139]
117752021: alpha-2 adrenergic receptor [K04140]
117759154: alpha-2Db adrenergic receptor-like [K04140]
adra2c (117767767): alpha-2C adrenergic receptor [K04140]
adra2db (117769582): alpha-2Db adrenergic receptor [K04140]
adrb1 (117753159): beta-1 adrenergic receptor [K04141]
adrb2a (117769471): adrenoceptor beta 2, surface a [K04142]
117774861: beta-2 adrenergic receptor-like isoform X1 [K04142]
117760216: D(1) dopamine receptor-like [K04144]
drd1a (117769484): D(1) dopamine receptor [K04144]
drd1b (117773896): dopamine receptor D1b [K04144]
117764986: neuropeptide FF receptor 1-like [K04145]
drd2a (117773164): dopamine receptor D2a [K04145]
drd2l (117777428): dopamine receptor D2 like [K04145]
drd3 (117753862): D(3) dopamine receptor isoform X1 [K04146]
drd4b (117759157): dopamine receptor D4b isoform X1 [K04147]
117763555: D(4) dopamine receptor-like [K04147]
hrh1 (117762063): histamine H1 receptor [K04149]
hrh2a (117769615): histamine receptor H2a [K04150]
hrh2b (117774753): histamine receptor H2b [K04150]
117760342: histamine H3 receptor [K04151]
117778197: histamine H3 receptor-like [K04151]
htr1fa (117754846): 5-hydroxytryptamine receptor 1F [K04153]
htr1d (117756467): 5-hydroxytryptamine receptor 1D [K04153]
htr1b (117756530): 5-hydroxytryptamine receptor 1B [K04153]
117758740: 5-hydroxytryptamine receptor 1B-like [K04153]
htr1aa (117768071): 5-hydroxytryptamine (serotonin) receptor 1A a [K04153]
htr1ab (117772273): 5-hydroxytryptamine (serotonin) receptor 1A b [K04153]
htr2cl1 (117751765): 5-hydroxytryptamine (serotonin) receptor 2C, G protein-coupled-like 1 [K04157]
htr2aa (117754445): LOW QUALITY PROTEIN: 5-hydroxytryptamine receptor 2A [K04157]
htr2b (117760124): 5-hydroxytryptamine receptor 2B [K04157]
117763031: 5-hydroxytryptamine receptor 4 [K04160]
htr4 (117769419): 5-hydroxytryptamine receptor 4 isoform X1 [K04160]
si:dkey-247m21.3 (117771221): 5-hydroxytryptamine receptor 4 [K04160]
htr5ab (117754153): 5-hydroxytryptamine (serotonin) receptor 5A, genome duplicate b [K04161]
htr6 (117765302): 5-hydroxytryptamine receptor 6 [K04162]
htr7c (117768406): 5-hydroxytryptamine receptor 7 [K04163]
mc4r (117754124): melanocortin receptor 4 [K04202]
oprd1a (117770762): opioid receptor, delta 1a isoform X1 [K04213]
oprd1b (117777279): opioid receptor, delta 1b [K04213]
117753967: delta-type opioid receptor-like [K04214]
oprk1 (117778743): kappa-type opioid receptor [K04214]
oprm1 (117775502): mu-type opioid receptor [K04215]
oprl1 (117764877): nociceptin receptor [K04216]
tacr1a (117768095): tachykinin receptor 1a [K04222]
117771920: substance-P receptor-like [K04222]
tacr2 (117755428): substance-K receptor [K04223]
tacr3l (117766197): tachykinin receptor 3-like isoform X1 [K04224]
tacr3a (117767835): tachykinin receptor 3a [K04224]
117761355: adenosine receptor A1-like isoform X1 [K04265]
117761463: adenosine receptor A1 [K04265]
117762079: adenosine receptor A1-like [K04265]
117764020: adenosine receptor A1-like [K04265]
adora1b (117764834): adenosine receptor A1b [K04265]
adora2aa (117768251): adenosine A2a receptor a [K04266]
adora2ab (117772075): adenosine A2a receptor b [K04266]
adora2b (117774050): adenosine receptor A2b [K04267]
p2ry2.1 (117773007): P2Y purinoceptor 2 [K04269]
117762938: P2Y purinoceptor 1-like [K04270]
117764361: P2Y purinoceptor 1-like [K04270]
117764362: P2Y purinoceptor 1-like [K04270]
117764364: P2Y purinoceptor 1-like [K04270]
117764365: P2Y purinoceptor 1-like [K04270]
117765054: P2Y purinoceptor 1-like [K04270]
117765056: P2Y purinoceptor 1-like [K04270]
p2ry1 (117772828): P2Y purinoceptor 1 [K04270]
si:dkey-6n21.13 (117751975): P2Y purinoceptor 3 isoform X1 [K04271]
p2ry4 (117769564): P2Y purinoceptor 4 [K04271]
117773391: P2Y purinoceptor 3 isoform X1 [K04272]
117773026: P2Y purinoceptor 12-like [K04298]
117772473: P2Y purinoceptor 14 [K04299]
prkacba (117759920): protein kinase, cAMP-dependent, catalytic, beta a isoform X1 [K04345; EC 2.7.11.11]
prkacaa (117765696): protein kinase, cAMP-dependent, catalytic, alpha, genome duplicate a isoform X1 [K04345; EC 2.7.11.11]
prkacbb (117778886): protein kinase, cAMP-dependent, catalytic, beta b isoform X1 [K04345; EC 2.7.11.11]
gng12b (117760026): guanine nucleotide-binding protein G(I)/G(S)/G(O) subunit gamma-12 [K04347]
117766506: guanine nucleotide-binding protein G(I)/G(S)/G(O) subunit gamma-7-like [K04347]
gng12a (117777734): guanine nucleotide-binding protein G(I)/G(S)/G(O) subunit gamma-12a [K04347]
gnao1b (117757375): guanine nucleotide binding protein (G protein), alpha activating activity polypeptide O, b [K04534]
gnao1a (117762681): guanine nucleotide binding protein (G protein), alpha activating activity polypeptide O, a isoform X1 [K04534]
gnb1b (117761615): guanine nucleotide binding protein (G protein), beta polypeptide 1b [K04536]
117764053: guanine nucleotide-binding protein G(I)/G(S)/G(T) subunit beta-1 [K04536]
gnb2 (117774156): guanine nucleotide-binding protein G(I)/G(S)/G(T) subunit beta-2 [K04537]
117760381: guanine nucleotide-binding protein subunit beta-4 isoform X1 [K04538]
gnb5b (117758244): guanine nucleotide-binding protein subunit beta-5b isoform X1 [K04539]
gnb5a (117762610): guanine nucleotide-binding protein subunit beta-5a [K04539]
gng3 (117774073): guanine nucleotide-binding protein G(I)/G(S)/G(O) subunit gamma-3 [K04540]
117775669: guanine nucleotide-binding protein G(I)/G(S)/G(O) subunit gamma-4 [K04541]
117759930: guanine nucleotide-binding protein G(I)/G(S)/G(O) subunit gamma-5 [K04542]
si:dkey-204f11.64 (117766931): guanine nucleotide-binding protein G(I)/G(S)/G(O) subunit gamma-5 [K04542]
117777725: guanine nucleotide-binding protein G(I)/G(S)/G(O) subunit gamma-5-like [K04542]
gng7 (117755696): guanine nucleotide-binding protein G(I)/G(S)/G(O) subunit gamma-7 [K04543]
gng8 (117774226): guanine nucleotide-binding protein G(I)/G(S)/G(O) subunit gamma-8 [K04544]
si:ch211-286b5.5 (117769351): guanine nucleotide-binding protein G(I)/G(S)/G(O) subunit gamma-10 [K04545]
gng10 (117772087): guanine nucleotide-binding protein G(I)/G(S)/G(O) subunit gamma-10 [K04545]
gng13a (117764996): guanine nucleotide-binding protein G(I)/G(S)/G(O) subunit gamma-13 [K04547]
gng13b (117766630): guanine nucleotide-binding protein G(I)/G(S)/G(O) subunit gamma-13 [K04547]
gngt1 (117770304): guanine nucleotide-binding protein G(T) subunit gamma-T1 [K04548]
gngt2b (117753099): guanine nucleotide-binding protein G(I)/G(S)/G(O) subunit gamma-T2 [K04549]
grm1b (117756137): metabotropic glutamate receptor 1b isoform X1 [K04603]
grm1a (117758227): metabotropic glutamate receptor 1 isoform X1 [K04603]
grm5b (117773203): metabotropic glutamate receptor 5b [K04604]
grm5a (117773989): glutamate receptor, metabotropic 5a [K04604]
grm2a (117761787): glutamate receptor, metabotropic 2a isoform X1 [K04605]
grm2b (117761942): glutamate receptor, metabotropic 2b [K04605]
grm3 (117762665): metabotropic glutamate receptor 3 [K04606]
117761660: metabotropic glutamate receptor 4-like [K04607]
117764409: metabotropic glutamate receptor 4-like [K04607]
grm6b (117761596): glutamate receptor, metabotropic 6b isoform X1 [K04608]
grm6a (117765230): LOW QUALITY PROTEIN: glutamate receptor, metabotropic 6a [K04608]
117759040: metabotropic glutamate receptor 7-like [K04609]
117761156: metabotropic glutamate receptor 7-like [K04609]
grm7 (117764600): metabotropic glutamate receptor 7 isoform X1 [K04609]
grm8a (117757354): glutamate receptor, metabotropic 8a isoform X1 [K04610]
grm8b (117763537): glutamate receptor, metabotropic 8b [K04610]
gabbr2 (117770298): gamma-aminobutyric acid type B receptor subunit 2 [K04615]
gabbr1a (117776198): gamma-aminobutyric acid type B receptor subunit 1 [K04615]
117777329: gamma-aminobutyric acid type B receptor subunit 2-like [K04615]
gnai1 (117757251): guanine nucleotide-binding protein G(i) subunit alpha-1 [K04630]
117761501: guanine nucleotide-binding protein G(i) subunit alpha-2 [K04630]
117761830: guanine nucleotide-binding protein G(i) subunit alpha-2 [K04630]
117763525: guanine nucleotide-binding protein G(i) subunit alpha-1 [K04630]
gnai3 (117764337): guanine nucleotide-binding protein G(i) subunit alpha isoform X1 [K04630]
117761010: guanine nucleotide-binding protein G(s) subunit alpha-like [K04632]
gnas (117764555): guanine nucleotide-binding protein G(s) subunit alpha [K04632]
117754091: guanine nucleotide-binding protein G(olf) subunit alpha [K04633]
gnal (117777652): guanine nucleotide-binding protein G(olf) subunit alpha [K04633]
117768236: guanine nucleotide-binding protein G(q) subunit alpha [K04634]
117771862: guanine nucleotide-binding protein G(q) subunit alpha-like [K04634]
gna11b (117755958): guanine nucleotide-binding protein subunit alpha-11b isoform X1 [K04635]
117760645: guanine nucleotide-binding protein G(q) subunit alpha isoform X1 [K04635]
chrna3 (117756628): neuronal acetylcholine receptor subunit alpha-3 [K04805]
chrna4b (117765295): neuronal acetylcholine receptor subunit alpha-4b [K04806]
chrna6 (117767266): neuronal acetylcholine receptor subunit alpha-6 [K04808]
117769385: neuronal acetylcholine receptor subunit alpha-3-like [K04808]
chrna7a (117759359): neuronal acetylcholine receptor subunit alpha-7a [K04809]
chrna8 (117766706): neuronal acetylcholine receptor subunit alpha-7 isoform X1 [K04809]
117769382: neuronal acetylcholine receptor subunit alpha-7-like [K04809]
chrna11 (117770541): cholinergic receptor, nicotinic, alpha 11 [K04809]
117776471: neuronal acetylcholine receptor subunit alpha-7-like isoform X1 [K04809]
117767584: neuronal acetylcholine receptor subunit beta-2-like [K04813]
117769387: neuronal acetylcholine receptor subunit beta-2-like [K04813]
chrnb2 (117776743): neuronal acetylcholine receptor subunit beta-2 [K04813]
chrnb4 (117759287): neuronal acetylcholine receptor subunit beta-4 [K04815]
117756966: solute carrier family 6 (neurotransmitter transporter, GABA) member 1 [K05034]
slc6a1b (117761001): solute carrier family 6 (neurotransmitter transporter, GABA) member 1 [K05034]
slc6a1a (117764665): solute carrier family 6 (neurotransmitter transporter, GABA) member 1 [K05034]
slc6a2 (117759238): solute carrier family 6 (neurotransmitter transporter, noradrenalin) member 2 [K05035]
slc6a3 (117777284): solute carrier family 6 (neurotransmitter transporter, dopamine) member 3 [K05036]
slc6a4b (117767684): solute carrier family 6 (neurotransmitter transporter, serotonin) member 4 [K05037]
slc6a4a (117772316): solute carrier family 6 (neurotransmitter transporter, serotonin) member 4 [K05037]
slc6a5 (117759231): solute carrier family 6 (neurotransmitter transporter, glycine) member 5/9 [K05038]
slc6a9 (117777814): solute carrier family 6 (neurotransmitter transporter, glycine) member 5/9 [K05038]
slc6a11b (117761000): solute carrier family 6 (neurotransmitter transporter, GABA) member 11 [K05044]
117766883: sodium- and chloride-dependent GABA transporter 2-like isoform X1 [K05045]
gabra2a (117756083): gamma-aminobutyric acid receptor subunit alpha-2 isoform X1 [K05175]
gabra5 (117760191): gamma-aminobutyric acid receptor subunit alpha-5 isoform X1 [K05175]
117769515: gamma-aminobutyric acid receptor subunit alpha-2-like [K05175]
gabra4 (117769588): gamma-aminobutyric acid receptor subunit alpha-4 [K05175]
gabra6a (117769753): gamma-aminobutyric acid receptor subunit alpha-6a isoform X1 [K05175]
gabra6b (117773847): gamma-aminobutyric acid receptor subunit alpha-6 [K05175]
gabra1 (117774193): gamma-aminobutyric acid receptor subunit alpha-1 isoform X1 [K05175]
117774437: gamma-aminobutyric acid receptor subunit alpha-3-like isoform X1 [K05175]
117775416: gamma-aminobutyric acid receptor subunit alpha-5-like [K05175]
gabrb1 (117755568): gamma-aminobutyric acid receptor subunit beta-1 [K05181]
gabrb3 (117760190): gamma-aminobutyric acid receptor subunit beta-3 isoform X1 [K05181]
gabrb2a (117769752): gamma-aminobutyric acid receptor subunit beta-2a isoform X1 [K05181]
117773846: gamma-aminobutyric acid receptor subunit beta-2 [K05181]
117775378: gamma-aminobutyric acid receptor subunit beta-3-like isoform X1 [K05181]
gabrd (117764581): gamma-aminobutyric acid receptor subunit delta [K05184]
gabrg1 (117756085): gamma-aminobutyric acid receptor subunit gamma-1 isoform X1 [K05186]
117760192: gamma-aminobutyric acid receptor subunit gamma-3 isoform X1 [K05186]
gabrg2 (117774292): gamma-aminobutyric acid receptor subunit gamma-2 isoform X1 [K05186]
117775408: gamma-aminobutyric acid receptor subunit gamma-3-like [K05186]
gabrp (117768875): gamma-aminobutyric acid receptor subunit pi [K05189]
gabrzb (117775224): gamma-aminobutyric acid receptor subunit pi [K05189]
117753746: gamma-aminobutyric acid receptor subunit rho-3-like [K05190]
117756433: gamma-aminobutyric acid receptor subunit rho-1 [K05190]
117758192: gamma-aminobutyric acid receptor subunit rho-2-like isoform X1 [K05190]
117758193: gamma-aminobutyric acid receptor subunit rho-1-like isoform X1 [K05190]
117774889: gamma-aminobutyric acid receptor subunit rho-3-like isoform X1 [K05190]
gabrb4 (117774425): gamma-aminobutyric acid receptor subunit beta-4 isoform X1 [K05192]
117774938: glycine receptor subunit alpha-3 [K05195]
glrbb (117769486): glycine receptor, beta b [K05196]
117773953: glycine receptor subunit beta-like isoform X1 [K05196]
gria1a (117769226): LOW QUALITY PROTEIN: glutamate receptor 1a [K05197]
117774637: glutamate receptor 1-like isoform X1 [K05197]
gria2b (117769093): glutamate receptor 2b isoform X1 [K05198]
117772311: glutamate receptor 2-like isoform X1 [K05198]
gria3b (117769056): glutamate receptor 3b isoform X1 [K05199]
gria3a (117774150): glutamate receptor 3a isoform X1 [K05199]
gria4a (117772730): glutamate receptor 4a isoform X1 [K05200]
gria4b (117774548): glutamate receptor 4b isoform X1 [K05200]
117772354: glutamate receptor ionotropic, kainate 1 isoform X1 [K05201]
grik1a (117774160): glutamate receptor ionotropic, kainate 1 isoform X1 [K05201]
117757982: glutamate receptor ionotropic, kainate 2-like isoform X1 [K05202]
grik2 (117777512): glutamate receptor ionotropic, kainate 2 isoform X1 [K05202]
grik3 (117776966): glutamate receptor ionotropic, kainate 3 [K05203]
grik4 (117772965): glutamate receptor ionotropic, kainate 4 isoform X1 [K05204]
grik5 (117776657): glutamate receptor ionotropic, kainate 5 isoform X1 [K05205]
grin1b (117768562): glutamate receptor ionotropic, NMDA 1b isoform X1 [K05208]
grin1a (117771492): glutamate receptor ionotropic, NMDA 1a isoform X1 [K05208]
grin2aa (117766314): glutamate receptor ionotropic, NMDA 2A isoform X1 [K05209]
grin2ba (117766213): glutamate receptor ionotropic, NMDA 2B isoform X1 [K05210]
grin2bb (117768515): glutamate receptor, ionotropic, N-methyl D-aspartate 2B, genome duplicate b isoform X1 [K05210]
117753053: glutamate receptor ionotropic, NMDA 2C-like [K05211]
grin2ca (117765849): LOW QUALITY PROTEIN: glutamate receptor, ionotropic, N-methyl D-aspartate 2Ca [K05211]
grin2da (117770913): glutamate receptor ionotropic, NMDA 2D [K05212]
grin2db (117777361): glutamate receptor ionotropic, NMDA 2D isoform X1 [K05212]
grin3a (117772089): glutamate receptor ionotropic, NMDA 3A [K05213]
grin3ba (117756023): glutamate receptor ionotropic, NMDA 3B [K05214]
p2rx1 (117774103): P2X purinoceptor 1 isoform X1 [K05215]
p2rx2 (117768133): P2X purinoceptor 2 isoform X1 [K05216]
p2rx3a (117768797): P2X purinoceptor 3a [K05217]
p2rx3b (117774121): P2X purinoceptor 3b [K05217]
p2rx4b (117767464): P2X purinoceptor 4b [K05218]
117772337: P2X purinoceptor 5-like [K05219]
p2rx5 (117774043): P2X purinoceptor 5 [K05219]
117758279: pro-opiomelanocortin-like [K05228]
117771065: pro-opiomelanocortin-like [K05228]
117773095: pro-opiomelanocortin-like isoform X1 [K05228]
agrp (117752521): agouti related protein [K05231]
asip2b (117778897): agouti related protein [K05231]
tac1 (117771147): protachykinin-1 [K05239]
117777496: protachykinin isoform X1 [K05239]
tac3b (117761303): tachykinin-3b [K05240]
tac3a (117765026): tachykinin-3a [K05240]
117753414: uncharacterized protein LOC117753414 [K05241]
slc1a1 (117779172): solute carrier family 1 (neuronal/epithelial high affinity glutamate transporter), member 1 [K05612]
slc1a2a (117759274): solute carrier family 1 (glial high affinity glutamate transporter), member 2 [K05613]
slc1a2b (117763582): solute carrier family 1 (glial high affinity glutamate transporter), member 2 [K05613]
slc1a9 (117765928): solute carrier family 1 (glial high affinity glutamate transporter), member 2 [K05613]
slc1a3a (117768177): solute carrier family 1 member 3a [K05614]
117771421: excitatory amino acid transporter 1-like isoform X1 [K05614]
117759043: solute carrier family 1 (glutamate transporter), member 7 [K05618]
slc1a7b (117759689): solute carrier family 1 (glutamate transporter), member 7 [K05618]
slc1a8a (117760865): solute carrier family 1 (glutamate transporter), member 7 [K05618]
slc1a7a (117778153): solute carrier family 1 (glutamate transporter), member 7 [K05618]
117752422: D(5)-like dopamine receptor [K05840]
drd5a (117762037): D(1B) dopamine receptor [K05840]
117775045: D(1)-like dopamine receptor [K05840]
plcb3 (117752236): 1-phosphatidylinositol 4,5-bisphosphate phosphodiesterase beta-3 [K05858; EC 3.1.4.11]
plcb2 (117756460): 1-phosphatidylinositol 4,5-bisphosphate phosphodiesterase beta-2 [K05858; EC 3.1.4.11]
plcb1l (117758564): 1-phosphatidylinositol 4,5-bisphosphate phosphodiesterase beta-1 isoform X1 [K05858; EC 3.1.4.11]
117758565: 1-phosphatidylinositol 4,5-bisphosphate phosphodiesterase beta-4-like isoform X1 [K05858; EC 3.1.4.11]
117775143: 1-phosphatidylinositol 4,5-bisphosphate phosphodiesterase beta-1 [K05858; EC 3.1.4.11]
gnb3b (117771053): guanine nucleotide-binding protein G(I)/G(S)/G(T) subunit beta-3b [K07825]
gnb3a (117776817): guanine nucleotide-binding protein G(I)/G(S)/G(T) subunit beta-3a [K07825]
gng2 (117755880): guanine nucleotide-binding protein G(I)/G(S)/G(O) subunit gamma-2 [K07826]
117760300: adenylate cyclase type 1-like isoform X1 [K08041; EC 4.6.1.1]
117778082: adenylate cyclase type 1-like isoform X1 [K08041; EC 4.6.1.1]
adcy2b (117770401): adenylate cyclase type 2b isoform X1 [K08042; EC 4.6.1.1]
adcy2a (117777130): adenylate cyclase type 2 [K08042; EC 4.6.1.1]
117758850: adenylate cyclase type 3-like isoform X1 [K08043; EC 4.6.1.1]
adcy3a (117777341): adenylate cyclase type 3 [K08043; EC 4.6.1.1]
adcy5 (117754990): adenylate cyclase type 5 [K08045; EC 4.6.1.1]
117764056: adenylate cyclase type 6-like [K08046; EC 4.6.1.1]
117764768: adenylate cyclase type 6-like [K08046; EC 4.6.1.1]
adcy7 (117759592): adenylate cyclase type 7 isoform X1 [K08047; EC 4.6.1.1]
si:dkey-206f10.1 (117758266): adenylate cyclase type 8 [K08048; EC 4.6.1.1]
adcy8 (117778572): adenylate cyclase type 8 [K08048; EC 4.6.1.1]
117778677: adenylate cyclase type 8-like [K08048; EC 4.6.1.1]
adcy9a (117761437): adenylate cyclase type 9 isoform X1 [K08049; EC 4.6.1.1]
117766860: adenylate cyclase type 9-like [K08049; EC 4.6.1.1]
117768360: MFS transporter, DHA1 family, solute carrier family 18 (vesicular amine transporter), member A1/2 [K08155]
slc18a2 (117775720): MFS transporter, DHA1 family, solute carrier family 18 (vesicular amine transporter), member A1/2 [K08155]
117772922: P2Y purinoceptor 13-like [K08388]
117773025: P2Y purinoceptor 13-like [K08388]
117773120: P2Y purinoceptor 13-like [K08388]
117753147: MFS transporter, ACS family, solute carrier family 17 (sodium-dependent inorganic phosphate cotransporter), member 6/7/8 [K12302]
slc17a6b (117758998): MFS transporter, ACS family, solute carrier family 17 (sodium-dependent inorganic phosphate cotransporter), member 6/7/8 [K12302]
117762601: MFS transporter, ACS family, solute carrier family 17 (sodium-dependent inorganic phosphate cotransporter), member 6/7/8 [K12302]
slc17a8 (117763068): MFS transporter, ACS family, solute carrier family 17 (sodium-dependent inorganic phosphate cotransporter), member 6/7/8 [K12302]
slc17a7a (117766732): MFS transporter, ACS family, solute carrier family 17 (sodium-dependent inorganic phosphate cotransporter), member 6/7/8 [K12302]
slc17a9b (117764292): MFS transporter, ACS family, solute carrier family 17 (sodium-dependent inorganic phosphate cotransporter), member 9 [K12303]
117764563: MFS transporter, ACS family, solute carrier family 17 (sodium-dependent inorganic phosphate cotransporter), member 9 [K12303]
slc18a3b (117752877): MFS transporter, DHA1 family, solute carrier family 18 (vesicular acetylcholine transporter), member A3 [K14636]
slc18a3a (117775368): MFS transporter, DHA1 family, solute carrier family 18 (vesicular acetylcholine transporter), member A3 [K14636]
117758816: solute carrier family 32 (vesicular inhibitory amino acid transporter) [K15015]
slc32a1 (117761235): solute carrier family 32 (vesicular inhibitory amino acid transporter) [K15015]
117764551: solute carrier family 32 (vesicular inhibitory amino acid transporter) [K15015]
pdyn (117765168): proenkephalin-B [K15840]
117777797: proenkephalin-A-like [K18832]
117764914: protein kinase C beta type isoform X1 [K19662; EC 2.7.11.13]
117765891: protein kinase C beta type-like isoform X1 [K19662; EC 2.7.11.13]
prkcg (117777363): protein kinase C alpha type [K19663; EC 2.7.11.13]
pnoca (117753655): prepronociceptin [K25696]
pnocb (117758400): prepronociceptin b [K25696]
117762127: opioid growth factor receptor [K27951]
ogfr (117764134): opioid growth factor receptor [K27951]
ogfrl1 (117775452): opioid growth factor receptor [K27951]
